Organism: Candidatus Methylomirabilis lanthanidiphila. Proteins placed by automatic annotation (unreviewed entries).

Sub-pathway: D-ribose 5-phosphate from beta-D-ribopyranose
Step 2 of 2: ribokinase (EC 2.7.1.15). Genes: rbsK (MELA_00353, A0A564ZF77)
  D-ribose + ATP = D-ribose 5-phosphate + ADP + H(+) [RHEA:13697]

Pathway: D-ribose degradation (carbohydrate metabolism) in Candidatus Methylomirabilis lanthanidiphila.
